Pathway: Ubiquinone and other terpenoid-quinone biosynthesis - Pseudomonas bambusae
KEGG pathway pbab00130
Organism: Pseudomonas bambusae (Prokaryotes > Bacteria > other Gammaproteobacteria > Pseudomonas)
Genes are placed on KEGG's reference pathway by orthology. The organism may not use every step.
Only part of this genome's gene assignments is listed here.
Class: Metabolism > Metabolism of cofactors and vitamins

Ubiquinone (UQ), also called coenzyme Q, and plastoquinone (PQ) are electron carriers in oxidative phosphorylation and photosynthesis, respectively. The quinoid nucleus of ubiquinone is derived from the shikimate pathway; 4-hydroxybenzoate is directly formed from chorismate in bacteria, while it can be formed from either chorismate or tyrosine in yeast. The following biosynthesis of terpenoid moiety involves reactions of prenylation, decarboxylation, and three hydroxylations alternating with three methylations. The order of these reactions are somewhat different between bacteria and yeast. Phylloquinone (vitamin K1), menaquinone (vitamin K2), and tocopherol (vitamin E) are fat-soluble vitamins. Phylloquinone is a compound present in all photosynthetic plants serving as a cofactor for photosystem I-mediated electron transport. Menaquinone is an obligatory component of the electron-transfer pathway in bacteria.

Ubiquinone biosynthesis, prokaryotes, chorismate (+ polyprenyl-PP) => ubiquinol (module M00117, complete in this genome)
(1) Chorismate <=> 4-Hydroxybenzoate. Reaction R01302.
(2) 4-Hydroxybenzoate + all-trans-Polyprenyl diphosphate => 4-Hydroxy-3-polyprenylbenzoate. all-trans-Polyprenyl diphosphate + 4-Hydroxybenzoate <=> 4-Hydroxy-3-polyprenylbenzoate + Diphosphate (R05000, EC 2.5.1.39). Catalysed by 4-hydroxybenzoate polyprenyltransferase: ubiA (AAEO81_00260).
(3) 4-Hydroxy-3-polyprenylbenzoate => 2-Polyprenylphenol. 2-Polyprenylphenol + CO2 <=> 4-Hydroxy-3-polyprenylbenzoate (R04985, EC 4.1.1.98). Catalysed by flavin prenyltransferase: ubiX (AAEO81_03795).
(4) 2-Polyprenylphenol => 2-Polyprenyl-6-hydroxyphenol. Reaction R08768.
(5) 2-Polyprenyl-6-hydroxyphenol => 2-Polyprenyl-6-methoxyphenol. 2-Polyprenyl-6-hydroxyphenol + S-Adenosyl-L-methionine <=> 2-Polyprenyl-6-methoxyphenol + S-Adenosyl-L-homocysteine (R08769, EC 2.1.1.222). Catalysed by 2-polyprenyl-6-hydroxyphenyl methylase / 3-demethylubiquinone-9 3-methyltransferase: ubiG (AAEO81_09405).
(6) 2-Polyprenyl-6-methoxyphenol => 2-Methoxy-6-all-trans-polyprenyl-1,4-benzoquinol. 2-Polyprenyl-6-methoxyphenol + Oxygen <=> 2-Methoxy-6-all-trans-polyprenyl-1,4-benzoquinol + H2O (R12658, EC 1.14.13.-). Catalysed by 2-octaprenyl-6-methoxyphenol hydroxylase: ubiH (AAEO81_29675).
(7) 2-Methoxy-6-all-trans-polyprenyl-1,4-benzoquinol => 5-Methoxy-2-methyl-3-(all-trans-polyprenyl)benzene-1,4-diol. Reaction R09737.
(8) 5-Methoxy-2-methyl-3-(all-trans-polyprenyl)benzene-1,4-diol => 3-Demethylubiquinol. Reaction R12067.
(9) 3-Demethylubiquinol => Ubiquinol. S-Adenosyl-L-methionine + 3-Demethylubiquinol <=> S-Adenosyl-L-homocysteine + Ubiquinol (R12657, EC 2.1.1.64). Catalysed by 2-polyprenyl-6-hydroxyphenyl methylase / 3-demethylubiquinone-9 3-methyltransferase: ubiG.

Further reactions
- Phylloquinone => Phylloquinol. Phylloquinone + NADH + H+ <=> Phylloquinol + NAD+ (R03816, EC 1.6.5.2). Catalysed by NAD(P)H dehydrogenase (quinone): wrbA (AAEO81_09095).
- Menaquinone => Menaquinol. Menaquinone + H+ + NADH <=> Menaquinol + NAD+ (R02964, EC 1.6.5.2). Catalysed by NAD(P)H dehydrogenase (quinone): wrbA.
- 4-Hydroxybenzoyl-CoA => 4-Hydroxybenzoate. 4-Hydroxybenzoyl-CoA + H2O <=> 4-Hydroxybenzoate + CoA (R01301, EC 3.1.2.23). Catalysed by 4-hydroxybenzoyl-CoA thioesterase: ybgC (AAEO81_07260).
- 2-Polyprenyl-6-methoxyphenol + Oxygen <=> 2-Polyprenyl-6-methoxy-1,4-benzoquinone + H2O (R08773, EC 1.14.13.-). Catalysed by 2-octaprenyl-6-methoxyphenol hydroxylase: ubiH.

Modules complete in this genome
- Ubiquinone biosynthesis, prokaryotes, chorismate (+ polyprenyl-PP) => ubiquinol (M00117)
